Organism: Cardiobacterium hominis ATCC 15826. Proteins placed by automatic annotation (unreviewed entries).

Sub-pathway: precorrin-2 from uroporphyrinogen III
Step 1 of 1: uroporphyrinogen-III C-methyltransferase (EC 2.1.1.107); precorrin-2 dehydrogenase (EC 1.3.1.76); sirohydrochlorin ferrochelatase (EC 4.99.1.4). Genes: cysG (HMPREF0198_1257, C8N9S9)
  uroporphyrinogen III + 2 S-adenosyl-L-methionine = precorrin-2 + 2 S-adenosyl-L-homocysteine + H(+) [RHEA:32459]
  precorrin-2 + NAD(+) = sirohydrochlorin + NADH + 2 H(+) [RHEA:15613]
  siroheme + 2 H(+) = sirohydrochlorin + Fe(2+) [RHEA:24360]

Pathway: siroheme biosynthesis (porphyrin-containing compound metabolism) in Cardiobacterium hominis ATCC 15826.
